Pathway: Terpenoid backbone biosynthesis - Paraburkholderia phytofirmans PsJN
KEGG pathway bpy00900
Organism: Paraburkholderia phytofirmans PsJN (Prokaryotes > Bacteria > Betaproteobacteria > Paraburkholderia)
Genes are placed on KEGG's reference pathway by orthology. The organism may not use every step.
Class: Metabolism > Metabolism of terpenoids and polyketides

Terpenoids, also known as isoprenoids, are a large class of natural products consisting of isoprene (C5) units. There are two biosynthetic pathways, the mevalonate pathway and the non-mevalonate pathway or the MEP/DOXP pathway, for the terpenoid building blocks: isopentenyl diphosphate (IPP) and dimethylallyl diphosphate (DMAPP). The action of prenyltransferases then generates higher-order building blocks: geranyl diphosphate (GPP), farsenyl diphosphate (FPP), and geranylgeranyl diphosphate (GGPP), which are the precursors of monoterpenoids (C10), sesquiterpenoids (C15), and diterpenoids (C20), respectively. Condensation of these building blocks gives rise to the precursors of sterols (C30) and carotenoids (C40). The MEP/DOXP pathway is absent in higher animals and fungi, but in green plants the MEP/DOXP and mevalonate pathways co-exist in separate cellular compartments. The MEP/DOXP pathway, operating in the plastids, is responsible for the formation of essential oil monoterpenes and linalyl acetate, some sesquiterpenes, diterpenes, and carotenoids and phytol. The mevalonate pathway, operating in the cytosol, gives rise to triterpenes, sterols, and most sesquiterpenes.

C5 isoprenoid biosynthesis, non-mevalonate pathway (module M00096, partly present):
1. D-Glyceraldehyde 3-phosphate + Pyruvate <=> 1-Deoxy-D-xylulose 5-phosphate. Pyruvate + D-Glyceraldehyde 3-phosphate <=> 1-Deoxy-D-xylulose 5-phosphate + CO2 (R05636, EC 2.2.1.7). Catalysed by 1-deoxy-D-xylulose-5-phosphate synthase: Bphyt_6781.
2. 1-Deoxy-D-xylulose 5-phosphate => 2-C-Methyl-D-erythritol 4-phosphate. 2-C-Methyl-D-erythritol 4-phosphate + NADP+ <=> 1-Deoxy-D-xylulose 5-phosphate + NADPH + H+ (R05688, EC 1.1.1.267). Catalysed by 1-deoxy-D-xylulose-5-phosphate reductoisomerase: Bphyt_2449.
3. 2-C-Methyl-D-erythritol 4-phosphate => 4-(Cytidine 5'-diphospho)-2-C-methyl-D-erythritol. 2-C-Methyl-D-erythritol 4-phosphate + CTP <=> 4-(Cytidine 5'-diphospho)-2-C-methyl-D-erythritol + Diphosphate (R05633, EC 2.7.7.60). Catalysed by 2-C-methyl-D-erythritol 4-phosphate cytidylyltransferase: Bphyt_1875.
4. 4-(Cytidine 5'-diphospho)-2-C-methyl-D-erythritol => 2-Phospho-4-(cytidine 5'-diphospho)-2-C-methyl-D-erythritol. 4-(Cytidine 5'-diphospho)-2-C-methyl-D-erythritol + ATP <=> 2-Phospho-4-(cytidine 5'-diphospho)-2-C-methyl-D-erythritol + ADP (R05634, EC 2.7.1.148). Catalysed by 4-diphosphocytidyl-2-C-methyl-D-erythritol kinase: Bphyt_0586.
5. 2-Phospho-4-(cytidine 5'-diphospho)-2-C-methyl-D-erythritol => 2-C-Methyl-D-erythritol 2,4-cyclodiphosphate. 2-Phospho-4-(cytidine 5'-diphospho)-2-C-methyl-D-erythritol <=> 2-C-Methyl-D-erythritol 2,4-cyclodiphosphate + CMP (R05637, EC 4.6.1.12). Catalysed by 2-C-methyl-D-erythritol 2,4-cyclodiphosphate synthase: Bphyt_1876.
6. 2-C-Methyl-D-erythritol 2,4-cyclodiphosphate => 1-Hydroxy-2-methyl-2-butenyl 4-diphosphate. 2-C-Methyl-D-erythritol 2,4-cyclodiphosphate + 2 Reduced ferredoxin <=> 1-Hydroxy-2-methyl-2-butenyl 4-diphosphate + H2O + 2 Oxidized ferredoxin (R08689, EC 1.17.7.1). Catalysed by (E)-4-hydroxy-3-methylbut-2-enyl-diphosphate synthase: Bphyt_2541. Alternatively: 1-Hydroxy-2-methyl-2-butenyl 4-diphosphate + H2O + Oxidized flavodoxin <=> 2-C-Methyl-D-erythritol 2,4-cyclodiphosphate + Reduced flavodoxin (R10859, EC 1.17.7.3). Catalysed by (E)-4-hydroxy-3-methylbut-2-enyl-diphosphate synthase: Bphyt_2541.
7. 1-Hydroxy-2-methyl-2-butenyl 4-diphosphate => Isopentenyl diphosphate. 1-Hydroxy-2-methyl-2-butenyl 4-diphosphate + 2 Reduced ferredoxin + 2 H+ <=> Isopentenyl diphosphate + 2 Oxidized ferredoxin + H2O (R05884, EC 1.17.7.4). Catalysed by 4-hydroxy-3-methylbut-2-en-1-yl diphosphate reductase: Bphyt_3146, Bphyt_7036.
8. Isopentenyl diphosphate <=> Dimethylallyl diphosphate. Reaction R01123. No gene is listed for this step.

C10-C20 isoprenoid biosynthesis, bacteria (module M00364, partly present):
1. Dimethylallyl diphosphate + Isopentenyl diphosphate => Geranyl diphosphate. Dimethylallyl diphosphate + Isopentenyl diphosphate <=> Diphosphate + Geranyl diphosphate (R01658, EC 2.5.1.1). Catalysed by farnesyl diphosphate synthase: Bphyt_6782.
2. Geranyl diphosphate + Isopentenyl diphosphate => trans,trans-Farnesyl diphosphate. Geranyl diphosphate + Isopentenyl diphosphate <=> Diphosphate + trans,trans-Farnesyl diphosphate (R02003, EC 2.5.1.10). Catalysed by farnesyl diphosphate synthase: Bphyt_6782.
3. trans,trans-Farnesyl diphosphate + Isopentenyl diphosphate => Geranylgeranyl diphosphate. Reaction R02061. No gene is listed for this step.

Further reactions:
Acetyl-CoA <=> Acetoacetyl-CoA. 2 Acetyl-CoA <=> CoA + Acetoacetyl-CoA (R00238, EC 2.3.1.9). Catalysed by acetyl-CoA C-acetyltransferase: Bphyt_0461, Bphyt_1673, Bphyt_1844, Bphyt_1850, Bphyt_1927, Bphyt_4419.
trans-Anhydromevalonate 5-phosphate => Isopentenyl phosphate. trans-Anhydromevalonate 5-phosphate <=> Isopentenyl phosphate + CO2 (R12895, EC 4.1.1.126). Catalysed by flavin prenyltransferase: Bphyt_3525, Bphyt_7139.
1-Hydroxy-2-methyl-2-butenyl 4-diphosphate => Dimethylallyl diphosphate. Dimethylallyl diphosphate + 2 Oxidized ferredoxin + H2O <=> 1-Hydroxy-2-methyl-2-butenyl 4-diphosphate + 2 Reduced ferredoxin + 2 H+ (R08210, EC 1.17.7.4). Catalysed by 4-hydroxy-3-methylbut-2-en-1-yl diphosphate reductase: Bphyt_3146, Bphyt_7036.
trans,trans-Farnesyl diphosphate => di-trans,poly-cis-Undecaprenyl diphosphate. trans,trans-Farnesyl diphosphate + 8 Isopentenyl diphosphate <=> di-trans,poly-cis-Undecaprenyl diphosphate + 8 Diphosphate (R06447, EC 2.5.1.31). Catalysed by undecaprenyl diphosphate synthase: Bphyt_2451.
trans,trans-Farnesyl diphosphate => all-trans-Octaprenyl diphosphate. trans,trans-Farnesyl diphosphate + 5 Isopentenyl diphosphate <=> all-trans-Octaprenyl diphosphate + 5 Diphosphate (R09248, EC 2.5.1.90). Catalysed by octaprenyl-diphosphate synthase: Bphyt_3450.
S-Farnesyl protein => Protein C-terminal S-farnesyl-L-cysteine. S-Farnesyl protein + H2O <=> Protein C-terminal S-farnesyl-L-cysteine + Peptide (R09845, EC 3.4.24.84). Catalysed by STE24 endopeptidase: Bphyt_2969.

Compounds on the reference map, across all species:
Pyruvate; Acetyl-CoA; D-Glyceraldehyde 3-phosphate; Isopentenyl diphosphate; Dimethylallyl diphosphate; Acetoacetyl-CoA; Geranyl diphosphate; Geranylgeranyl diphosphate; (S)-3-Hydroxy-3-methylglutaryl-CoA; (R)-Mevalonate; trans,trans-Farnesyl diphosphate; (R)-5-Phosphomevalonate; (2E,6E)-Farnesol; (R)-5-Diphosphomevalonate; all-trans-Hexaprenyl diphosphate; cis-1,4-Polyisoprene; 2-trans,6-trans-Farnesal; all-trans-Nonaprenyl diphosphate; all-trans-Octaprenyl diphosphate; all-trans-Heptaprenyl diphosphate; all-trans-Pentaprenyl diphosphate; Protein C-terminal S-farnesyl-L-cysteine; di-trans,poly-cis-Undecaprenyl diphosphate; Protein C-terminal S-farnesyl-L-cysteine methyl ester; Phytyl diphosphate; ditrans,polycis-Polyprenyl diphosphate; Polyprenol; 2-C-Methyl-D-erythritol 4-phosphate; 4-(Cytidine 5'-diphospho)-2-C-methyl-D-erythritol; 2-Phospho-4-(cytidine 5'-diphospho)-2-C-methyl-D-erythritol; 1-Deoxy-D-xylulose 5-phosphate; 2-C-Methyl-D-erythritol 2,4-cyclodiphosphate; 1-Hydroxy-2-methyl-2-butenyl 4-diphosphate; Isoprene; 2-cis,6-trans-Farnesyl diphosphate; all-trans-Decaprenyl diphosphate; trans,octacis-Decaprenyl diphosphate; Farnesylcysteine; 2-cis,6-cis-Farnesyl diphosphate; tritrans,heptacis-Undecaprenyl diphosphate; trans,polycis-Polyprenyl diphosphate; S-Farnesyl protein; trans,trans-Farnesyl phosphate; Isopentenyl phosphate; (R)-Mevalonate 3-phosphate; (R)-Mevalonate 3,5-bisphosphate; trans-Anhydromevalonate 5-phosphate

Related pathways:
Glycolysis / Gluconeogenesis; Steroid biosynthesis; Ubiquinone and other terpenoid-quinone biosynthesis; Cysteine and methionine metabolism; Carotenoid biosynthesis; Sesquiterpenoid and triterpenoid biosynthesis
